Protoheme biosynthesis in Kutzneria kofuensis

Class: Porphyrin-containing compound metabolism. Proteins placed by automatic annotation (unreviewed entries).

Member: coproporphyrinogen III oxidase (coproporphyrin-forming) (EC 1.3.3.15). Genes: BJ998_005777 (A0A7W9KL62)
  coproporphyrinogen III + 3 O2 = coproporphyrin III + 3 H2O2 [RHEA:43436]
Member: coproporphyrin ferrochelatase (EC 4.99.1.9). Genes: cpfC (BJ998_006581, A0A7W9NJX2)
  Fe-coproporphyrin III + 2 H(+) = coproporphyrin III + Fe(2+) [RHEA:49572]
